Sphingolipid metabolism in Strix occidentalis caurina

Class: Lipid metabolism. Proteins placed by automatic annotation (unreviewed entries).

Member: sphingomyelin phosphodiesterase (EC 3.1.4.12). Genes: ENSSOCG00000008040.1 (A0A8D0F7Z0)
  a sphingomyelin + H2O = phosphocholine + an N-acylsphing-4-enine + H(+) [RHEA:19253]
  an N-(acyl)-sphingosylphosphocholine + H2O = an N-acyl-sphingoid base + phosphocholine + H(+) [RHEA:45300]
  1-hexadecanoyl-sn-glycero-3-phosphocholine + H2O = 1-hexadecanoyl-sn-glycerol + phosphocholine + H(+) [RHEA:41119]
  1-O-octadecyl-sn-glycero-3-phosphocholine + H2O = 1-O-octadecyl-sn-glycerol + phosphocholine + H(+) [RHEA:39923]
  a sphingosylphosphocholine + H2O = a sphingoid base + phosphocholine + H(+) [RHEA:45296]
  N-(hexadecanoyl)-sphing-4-enine-1-phosphocholine + H2O = N-hexadecanoylsphing-4-enine + phosphocholine + H(+) [RHEA:45644]
  N-(15Z-tetracosenoyl)sphing-4-enine-1-phosphocholine + H2O = N-(15Z-tetracosenoyl)-sphing-4-enine + phosphocholine + H(+) [RHEA:45320]
  N-(tetracosanoyl)-sphing-4-enine-1-phosphocholine + H2O = N-tetracosanoyl-sphing-4-enine + phosphocholine + H(+) [RHEA:45324]
Member: ceramidase (EC 3.5.1.23). Genes: ENSSOCG00000003400.1 (A0A8D0ETF2), ENSSOCG00000003198.1 (A0A8D0KRF8), ENSSOCG00000015707.1 (A0A8D0KZF4)
  an N-acylsphing-4-enine + H2O = sphing-4-enine + a fatty acid [RHEA:20856]
  N-(9Z-octadecenoyl)-sphing-4-enine + H2O = sphing-4-enine + (9Z)-octadecenoate [RHEA:41299]
  an N-acylsphinganine + H2O = sphinganine + a fatty acid [RHEA:33551]
Member. Genes: ENSSOCG00000005055.1 (A0A8D0EW77), ENSSOCG00000004952.1 (A0A8D0EW86), ENSSOCG00000009376.1 (A0A8D0FAA3), ENSSOCG00000014283.1 (A0A8D0FRQ3), ENSSOCG00000014900.1 (A0A8D0FUZ2), ENSSOCG00000016930.1 (A0A8D0FVG6), ENSSOCG00000004332.1 (A0A8D0KSK7)
  sphinganine + octadecanoyl-CoA = N-(octadecanoyl)-sphinganine + CoA + H(+) [RHEA:36547]
Member. Genes: ENSSOCG00000007490.1 (A0A8D0F3Q4)
  UDP-alpha-D-xylose + an N-acylsphing-4-enine = a beta-D-xylosyl-(1<->1')-N-acylsphing-4-enine + UDP + H(+) [RHEA:70243]
  N-(9Z-octadecenoyl)-sphing-4-enine + UDP-alpha-D-xylose = beta-D-xylosyl-(1<->1')-N-(9Z-octadecenoyl)-sphing-4-enine + UDP + H(+) [RHEA:70247]
Other members. Genes: ENSSOCG00000009072.1 (A0A8D0F8X7), ENSSOCG00000009183.1 (A0A8D0F9A2), ENSSOCG00000014236.1 (A0A8D0FTZ9)
